Organism: Rhodopseudomonas palustris CGA009, genome GCF_000195775.2 (Alphaproteobacteria); 10 of 12 orthologous groups of one pathway present.

- CpaA, Flp/Tad pilus assembly peptidase CpaA/TadV (COG4960): TX73_RS19050 (WP_011159215.1, 174 aa)
- CpaB, Flp/Tad pilus assembly protein CpaB/RcpC (COG3745): TX73_RS21140 (WP_011159616.1, 270 aa)
- CpaC, Flp/Tad pilus assembly secretin CpaC/RcpA (COG4964): TX73_RS19060 (WP_011159217.1, 480 aa)
- CpaE, Flp/Tad pilus assembly ATPase CpaE/TadZ, contains N-terminal REC/TadZ_N domain (COG4963): TX73_RS19070 (WP_011159219.1, 423 aa)
- CpaF, Flp/Tad pilus assembly ATPase CpaF/TadA (COG4962): TX73_RS11525 (WP_011157786.1, 327 aa), TX73_RS19075 (WP_012497088.1, 484 aa), TX73_RS21310 (WP_042441270.1, 274 aa), TX73_RS21370 (WP_011159659.1, 322 aa)
- Flp, Flp/Tad pilus pilin protein Flp (COG3847): TX73_RS04660 (WP_011156440.1, 57 aa), TX73_RS09690 (WP_042441495.1, 54 aa), TX73_RS19045 (WP_011159214.1, 54 aa)
- TadB, Flp/Tad pilus assembly platform protein TadB (COG4965): TX73_RS19080 (WP_011159221.1, 324 aa)
- TadC, Flp/Tad pilus assembly platform protein TadC (COG2064): TX73_RS19085 (WP_011159222.1, 324 aa)
- TadD, Flp/Tad pilus assembly pilotin TadD, contains TPR repeats (COG5010): TX73_RS19090 (WP_042441226.1, 264 aa)
- TadE, Flp/Tad pilus assembly protein TadE/TadG (TadG includes C-terminal von Willebrand factor A (vWFA) domain) (COG4961): TX73_RS02470 (WP_011156044.1, 443 aa), TX73_RS03770 (WP_011156296.1, 192 aa), TX73_RS03775 (WP_011156297.1, 229 aa), TX73_RS16280 (WP_011158694.1, 455 aa), TX73_RS19035 (WP_011159212.1, 208 aa), TX73_RS19040 (WP_011159213.1, 177 aa), TX73_RS22185 (WP_011159816.1, 390 aa)
Not found in this genome: RcpB (COG6008), TadF (COG6007)

Pathway or system: Flp/Tad pili.
